A KEGG organism pathway
Organism: Sinocyclocheilus grahami (golden-line barbel) (Eukaryotes > Animals > Fishes > Cypriniformes) (part 2 of 2)
Projected from a reference pathway through KEGG orthologs, so not all of it need apply to this organism.

[Genes]
* 107565634: LOW QUALITY PROTEIN: plasma membrane calcium-transporting ATPase 1-like [K05850; EC 7.2.2.10]
* 107565682: proteinase-activated receptor 1-like [K03914]
* fgf20b (107565709): fibroblast growth factor 20-like [K04358]
* 107566002: beta-1 adrenergic receptor-like [K04141]
* 107566018: phosphorylase b kinase gamma catalytic chain, liver/testis isoform-like [K00871; EC 2.7.11.19]
* 107566026: leukotriene B4 receptor 1-like [K04297]
* 107566051: adenylate cyclase type 9-like [K08049; EC 4.6.1.1]
* 107566067: neurotrophin-7 [K02582]
* 107566179: troponin C, slow skeletal and cardiac muscles [K05865]
* 107566268: nuclear factor of activated T-cells, cytoplasmic 3 [K17333]
* htr2b (107566383): 5-hydroxytryptamine receptor 2B-like [K04157]
* camk1b (107566450): calcium/calmodulin-dependent protein kinase type 1-like isoform X1 [K08794; EC 2.7.11.17]
* 107566457: epidermal growth factor receptor-like [K04361; EC 2.7.10.1]
* grin2cb (107566478): glutamate receptor ionotropic, NMDA 2C [K05211]
* 107566604: leukotriene B4 receptor 1-like [K04297]
* ednrba (107566659): endothelin B receptor-like [K04198]
* adcy9a (107566672): adenylate cyclase type 9-like isoform X1 [K08049; EC 4.6.1.1]
* pdgfd (107566897): platelet-derived growth factor D-like isoform X1 [K05450]
* 107567044: alpha-1D adrenergic receptor-like [K04137]
* 107567082: isotocin receptor-like [K04229]
* 107567175: phosphorylase b kinase gamma catalytic chain, skeletal muscle/heart isoform-like [K00871; EC 2.7.11.19]
* sphk1 (107567220): sphingosine kinase 1 [K04718; EC 2.7.1.91]
* ptger1c (107567231): prostaglandin E2 receptor EP1 subtype-like [K04258]
* 107567474: muscarinic acetylcholine receptor M5-like [K04129]
* 107567581: phosphorylase b kinase gamma catalytic chain, skeletal muscle/heart isoform-like [K00871; EC 2.7.11.19]
* fgf10b (107567653): fibroblast growth factor 10-like [K04358]
* 107567734: sarcoplasmic/endoplasmic reticulum calcium ATPase 1-like isoform X1 [K05853; EC 7.2.2.10]
* 107567745: substance-P receptor-like [K04222]
* 107567908: sodium/calcium exchanger 1-like [K05849]
* 107568132: LOW QUALITY PROTEIN: platelet-derived growth factor receptor beta-like [K05089; EC 2.7.10.1]
* tgfa (107568177): protransforming growth factor alpha isoform X1 [K08774]
* 107568247: glutamate receptor ionotropic, NMDA 2C-like [K05211]
* slc8a4a (107568312): sodium/calcium exchanger 1-like [K05849]
* 107568325: adenylate cyclase type 1-like [K08041; EC 4.6.1.1]
* 107568330: adenylate cyclase type 1-like [K08041; EC 4.6.1.1]
* cxcr4b (107568342): C-X-C chemokine receptor type 4-B-like [K04189]
* 107568390: glutamate receptor ionotropic, NMDA 2A-like [K05209]
* 107568472: sarcolipin [K22642]
* 107568483: troponin C, slow skeletal and cardiac muscles [K05865]
* 107568545: calcium/calmodulin-dependent protein kinase type II subunit gamma-like [K04515; EC 2.7.11.17]
* 107568661: fibroblast growth factor 2-like [K18497]
* 107568718: muscarinic acetylcholine receptor M2-like [K04130]
* 107568785: fibroblast growth factor 8b-like [K04358]
* tnnc2.1 (107568845): troponin C, skeletal muscle [K12042]
* 107568846: troponin C, skeletal muscle [K12042]
* 107568847: troponin C, slow skeletal and cardiac muscles [K05865]
* 107568972: ADP-ribosyl cyclase/cyclic ADP-ribose hydrolase 1-like [K01242; EC 3.2.2.6, 2.4.99.20]
* 107568974: guanine nucleotide-binding protein G(olf) subunit alpha-like [K04633]
* grin3a (107568977): glutamate receptor ionotropic, NMDA 3A [K05213]
* 107568990: fibroblast growth factor 16-like [K04358]
* 107569044: fibroblast growth factor 10-like [K04358]
* pdgfaa (107569132): platelet-derived growth factor subunit A isoform X1 [K04359]
* 107569310: sodium/calcium exchanger 1-like [K05849]
* 107569311: 1-phosphatidylinositol 4,5-bisphosphate phosphodiesterase beta-3-like [K05858; EC 3.1.4.11]
* 107569323: vascular endothelial growth factor D-like isoform X1 [K05449]
* 107569332: calsequestrin 1 [K23468]
* 107569368: glial cell line-derived neurotrophic factor-like [K05452]
* 107569462: protein kinase C alpha type [K02677; EC 2.7.11.13]
* adcy8 (107569488): adenylate cyclase type 8-like isoform X1 [K08048; EC 4.6.1.1]
* adrb3a (107569580): beta-1 adrenergic receptor-like [K04143]
* 107569715: calcium/calmodulin-dependent protein kinase type 1D-like isoform X1 [K08794; EC 2.7.11.17]
* 107569836: pro-epidermal growth factor-like [K04357]
* 107569839: calsequestrin 2 [K23445]
* drd5a (107569843): D(1B) dopamine receptor [K05840]
* 107569879: glutamate receptor ionotropic, NMDA 2B-like [K05210]
* fgf22 (107569930): fibroblast growth factor 22-like [K04358]
* 107570037: stromal interaction molecule 1 [K16059]
* 107570104: metabotropic glutamate receptor 5-like [K04604]
* 107570196: endothelin-1 receptor-like [K04197]
* 107570208: D(1B) dopamine receptor-like [K05840]
* 107570335: histamine H1 receptor-like [K04149]
* chrm3b (107570399): muscarinic acetylcholine receptor M3-like [K04131]
* 107570616: plasma membrane calcium-transporting ATPase 2-like isoform X1 [K05850; EC 7.2.2.10]
* 107570618: calsequestrin 1 [K23468]
* mcoln3b (107570656): mucolipin-3 [K04994]
* 107570679: calcium/calmodulin-dependent protein kinase type 1D-like isoform X1 [K08794; EC 2.7.11.17]
* gnal (107570731): guanine nucleotide-binding protein G(olf) subunit alpha [K04633]
* 107570745: sodium/calcium exchanger 1-like [K05849]
* 107570781: muscarinic acetylcholine receptor M3-like [K04131]
* ryr2a (107570783): LOW QUALITY PROTEIN: ryanodine receptor 2-like [K04962]
* 107570821: neuromedin-K receptor-like [K04224]
* 107570979: voltage-dependent P\/Q-type calcium channel subunit alpha-1A-like [K04344]
* 107571174: classical protein kinase C alpha type [K02677; EC 2.7.11.13]
* 107571502: voltage-dependent P\/Q-type calcium channel subunit alpha-1A-like [K04344]
* ppp3ca (107571543): serine/threonine-protein phosphatase 2B catalytic subunit alpha isoform-like isoform X1 [K04348; EC 3.1.3.16]
* 107571912: neuromedin-K receptor-like [K04224]
* 107571948: sphingosine kinase 2-like [K04718; EC 2.7.1.91]
* 107572399: calcium/calmodulin-dependent protein kinase type 1-like [K08794; EC 2.7.11.17]
* fgf9 (107572408): fibroblast growth factor 4-like [K04358]
* 107572415: neuromedin-K receptor-like [K04224]
* cacna1sa (107572552): dihydropyridine-sensitive L-type skeletal muscle calcium channel subunit alpha-1-like [K04857]
* 107572770: mucin-5AC-like [K00907; EC 2.7.11.18]
* 107572836: adenylate cyclase type 4-like [K08044; EC 4.6.1.1]
* 107573036: glutamate receptor ionotropic, NMDA 2B-like [K05210]
* 107573314: uncharacterized protein LOC107573314 [K22428]
* 107573346: phosphorylase kinase alpha/beta subunit [K07190]
* 107573419: receptor tyrosine-protein kinase erbB-2-like [K05083; EC 2.7.10.1]
* 107573493: sphingosine kinase 1-like [K04718; EC 2.7.1.91]
* 107573599: cAMP-dependent protein kinase catalytic subunit alpha-like [K04345; EC 2.7.11.11]
* 107573859: mucolipin-3-like [K04994]
* 107573919: NT-3 growth factor receptor-like [K05101; EC 2.7.10.1]
* 107574004: hepatocyte growth factor receptor-like [K05099; EC 2.7.10.1]
* 107574034: phosphorylase b kinase gamma catalytic chain, skeletal muscle/heart isoform-like [K00871; EC 2.7.11.19]
* 107574045: fibroblast growth factor 7-like [K04358]
* 107574231: arg8-vasotocin receptor-like [K04226]
* 107574448: P2X purinoceptor 4-like [K05218]
* 107574499: plasma membrane calcium-transporting ATPase 1-like [K05850; EC 7.2.2.10]
* 107574766: calcium/calmodulin-dependent protein kinase type 1-like [K08794; EC 2.7.11.17]
* met (107574814): hepatocyte growth factor receptor-like isoform X1 [K05099; EC 2.7.10.1]
* 107575101: fibroblast growth factor 16 [K04358]
* fgf6a (107575219): fibroblast growth factor 4B-like [K04358]
* 107575955: muscarinic acetylcholine receptor M2-like [K04130]
* 107576072: cysteinyl leukotriene receptor 1-like [K04322]
* 107576085: type-1 angiotensin II receptor A-like [K04166]
* 107576492: histamine H1 receptor-like [K04149]
* 107576820: E3 SUMO-protein ligase RanBP2-like [K09565; EC 5.2.1.8]
* 107577029: serine/threonine-protein phosphatase 2B regulatory subunit [K06268]
* adrb2b (107577063): LOW QUALITY PROTEIN: beta-2 adrenergic receptor-like [K04142]
* 107577258: phospholamban [K05852]
* 107577489: mucolipin-2-like [K04993]
* 107577624: ryanodine receptor 1-like [K04961]
* 107577657: substance-P receptor-like [K04224]
* 107577673: isotocin receptor-like [K04229]
* 107577908: B1 bradykinin receptor-like [K03915]
* 107577925: T cell receptor alpha chain V region [K10784]
* 107578914: fibroblast growth factor 19-like [K22603]
* 107579247: muscarinic acetylcholine receptor M1-like [K04131]
* 107579600: 1-phosphatidylinositol 4,5-bisphosphate phosphodiesterase delta-4-like [K05857; EC 3.1.4.11]
* 107579644: neuromedin-K receptor-like [K04224]
* 107579742: fibroblast growth factor 23-like [K22428]
* 107579754: vascular endothelial growth factor A-A-like isoform X1 [K05448]
* 107579852: fibroblast growth factor 6-like [K04358]
* 107580740: fibroblast growth factor 20-like [K04358]
* 107581266: plasma membrane calcium-transporting ATPase 1-like [K05850; EC 7.2.2.10]
* 107581269: calcium/calmodulin-dependent protein kinase type 1D-like [K08794; EC 2.7.11.17]
* 107581276: arg8-vasotocin receptor-like [K04226]
* erbb3a (107581402): receptor tyrosine-protein kinase erbB-3-like [K05084; EC 2.7.10.1]
* ptger1a (107581435): prostaglandin E2 receptor EP1 subtype-like [K04258]
* htr2ab (107581440): 5-hydroxytryptamine receptor 2A-like [K04157]
* adcy1a (107581454): adenylate cyclase type 1-like [K08041; EC 4.6.1.1]
* calm1b (107581490): calmodulin [K02183]
* 107581635: glutamate receptor ionotropic, NMDA 2C-like [K05211]
* adrb1 (107581665): beta-1 adrenergic receptor-like [K04141]
* 107581738: 1-phosphatidylinositol 4,5-bisphosphate phosphodiesterase delta-3-A [K05857; EC 3.1.4.11]
* itpr1b (107581741): inositol 1,4,5-trisphosphate receptor type 1-like [K04958]
* 107581769: voltage-dependent T-type calcium channel subunit alpha-1H-like [K04855]
* 107581799: voltage-dependent L-type calcium channel subunit alpha-1D-like [K04851]
* 107581857: NT-3 growth factor receptor-like [K05101; EC 2.7.10.1]
* camk2a (107581888): calcium/calmodulin-dependent protein kinase type II subunit alpha [K04515; EC 2.7.11.17]
* 107581908: D(1)-like dopamine receptor [K04144]
* 107581961: fibroblast growth factor receptor 4-like isoform X1 [K05095; EC 2.7.10.1]
* 107582013: putative fibroblast growth factor 1 [K18496]
* 107582044: gastrin-releasing peptide receptor-like [K04169]
* 107582148: B2 bradykinin receptor-like [K03916]
* cacna1da (107582429): voltage-dependent L-type calcium channel subunit alpha-1D-like [K04851]
* 107582492: platelet-activating factor receptor-like isoform X1 [K04279]
* vdac2 (107582506): voltage-dependent anion-selective channel protein 2 isoform X1 [K15040]
* p2rx8 (107582639): P2X purinoceptor 5-like [K05219]
* 107582692: inositol 1,4,5-trisphosphate receptor type 1-like [K04958]
* 107582745: calmodulin [K02183]
* calm2b (107582783): calmodulin [K02183]
* 107582843: prostaglandin E2 receptor EP3 subtype-like [K04260]
* 107582898: uncharacterized protein LOC107582898 [K04359]
* 107582970: voltage-dependent P\/Q-type calcium channel subunit alpha-1A-like isoform X1 [K04344]
* mylk5 (107583040): myosin light chain kinase, smooth muscle-like isoform X1 [K00907; EC 2.7.11.18]
* ntrk3a (107583141): NT-3 growth factor receptor-like [K05101; EC 2.7.10.1]
* 107583200: serine/threonine-protein phosphatase 2B regulatory subunit [K06268]
* slc8a4b (107583282): sodium/calcium exchanger 1-like [K05849]
* 107583283: 1-phosphatidylinositol 4,5-bisphosphate phosphodiesterase beta-3-like isoform X1 [K05858; EC 3.1.4.11]
* 107583447: beta-2 adrenergic receptor-like [K04143]
* chrm3a (107583501): muscarinic acetylcholine receptor M1-like [K04131]
* ryr2b (107583632): LOW QUALITY PROTEIN: ryanodine receptor 2-like [K04962]
* 107583646: sodium/calcium exchanger 1-like [K05849]
* 107583649: D(1C) dopamine receptor-like [K05840]
* 107583797: thyrotropin-releasing hormone receptor-like [K04282]
* 107583890: inositol 1,4,5-trisphosphate receptor type 2-like [K04959]
* fgf23 (107583986): fibroblast growth factor 23-like [K22428]
* fgf6b (107583988): fibroblast growth factor 4B-like [K04358]
* camk1d (107584047): calcium/calmodulin-dependent protein kinase type 1D [K08794; EC 2.7.11.17]
* 107584235: 5-hydroxytryptamine receptor 7-like [K04163]
* adcy2 (107584338): adenylate cyclase type 2 [K08042; EC 4.6.1.1]
* 107584461: macrophage-stimulating protein receptor-like isoform X1 [K05100; EC 2.7.10.1]
* oxtra (107584509): isotocin receptor [K04229]
* adora2ab (107584529): adenosine receptor A2b-like [K04266]
* 107584548: glutamate receptor ionotropic, NMDA 1-like isoform X1 [K05208]
* 107584643: proteinase-activated receptor 1-like [K03914]
* 107584644: proteinase-activated receptor 1-like [K03914]
* 107584645: proteinase-activated receptor 1-like [K03914]
* 107584646: proteinase-activated receptor 1-like [K03914]
* 107584679: proteinase-activated receptor 1-like [K03914]
* 107584723: probable serine/threonine-protein kinase kinX isoform X1 [K00476; EC 1.14.11.16]
* 107584738: two pore calcium channel protein 2-like [K14077]
* 107584739: two pore calcium channel protein 2-like [K14077]
* 107584740: fibroblast growth factor 19-like [K22603]
* 107584753: fibroblast growth factor 4B-like [K04358]
* 107584755: fibroblast growth factor 3 [K04358]
* 107584845: C-X-C chemokine receptor type 4-like [K04189]
* 107584853: 5-hydroxytryptamine receptor 2A-like [K04157]
* 107584946: 1-phosphatidylinositol 4,5-bisphosphate phosphodiesterase delta-1-like isoform X1 [K05857; EC 3.1.4.11]
* 107584976: vascular endothelial growth factor receptor 1-like [K05096; EC 2.7.10.1]
* agtr1a (107584999): type-1B angiotensin II receptor-like [K04166]
* 107585031: uncharacterized protein LOC107585031 [K04359]
* 107585167: prostaglandin E2 receptor EP3 subtype-like isoform X1 [K04260]
* itpr1a (107585177): inositol 1,4,5-trisphosphate receptor type 1-like [K04958]
* 107585263: fibroblast growth factor receptor 3-like [K05094; EC 2.7.10.1]
* 107585291: plasma membrane calcium-transporting ATPase 1 isoform X1 [K05850; EC 7.2.2.10]
* 107585369: fibroblast growth factor 8 [K04358]
* 107585381: proteinase-activated receptor 1-like isoform X1 [K03914]
* 107585382: proteinase-activated receptor 1-like [K03914]
* 107585421: proteinase-activated receptor 1-like [K03914]
* 107585422: proteinase-activated receptor 1-like [K03914]
* 107585423: proteinase-activated receptor 1-like [K03914]
* 107585424: proteinase-activated receptor 1-like [K03914]
* plcd1b (107585437): 1-phosphatidylinositol 4,5-bisphosphate phosphodiesterase delta-1-like isoform X1 [K05857; EC 3.1.4.11]
* 107585447: lutropin-choriogonadotropic hormone receptor-like [K04248]
* 107585454: fibroblast growth factor receptor 2-like [K05093; EC 2.7.10.1]
* 107585757: sodium/calcium exchanger 2-like [K05849]
* 107585955: 5-hydroxytryptamine receptor 5A-like [K04161]
* 107586059: alpha-1A adrenergic receptor-like [K04136]
* 107586120: serine/threonine-protein phosphatase 2B catalytic subunit gamma isoform-like isoform X1 [K04348; EC 3.1.3.16]
* 107586178: fibroblast growth factor 18-like [K04358]
* 107586208: 5-hydroxytryptamine receptor 7-like [K04163]
* prkcaa (107586338): protein kinase C alpha type-like [K02677; EC 2.7.11.13]
* 107586405: guanine nucleotide-binding protein subunit alpha-11-like isoform X1 [K04634]
* 107586407: guanine nucleotide-binding protein subunit alpha-11-like isoform X1 [K04637]
* 107586412: 5-hydroxytryptamine receptor 5A-like [K04161]
* 107586443: guanine nucleotide-binding protein subunit alpha-11-like [K04634]
* 107586463: guanine nucleotide-binding protein subunit alpha-11-like [K04637]
* 107586481: calmodulin [K02183]
* 107586537: glutamate receptor ionotropic, NMDA 3B-like [K05214]
* 107586570: metabotropic glutamate receptor 1-like isoform X1 [K04603]
* 107586587: melanopsin-like [K04150]
* 107586990: 1-phosphatidylinositol 4,5-bisphosphate phosphodiesterase delta-4-like [K05857; EC 3.1.4.11]
* 107587040: 1-phosphatidylinositol 4,5-bisphosphate phosphodiesterase gamma-2-like [K05859; EC 3.1.4.11]
* 107587041: 1-phosphatidylinositol 4,5-bisphosphate phosphodiesterase gamma-2-like [K05859; EC 3.1.4.11]
* 107587200: fibroblast growth factor receptor 4 [K05095; EC 2.7.10.1]
* 107587250: D(1)-like dopamine receptor [K04144]
* 107587303: putative fibroblast growth factor 1 [K18496]
* 107587360: sarcoplasmic/endoplasmic reticulum calcium ATPase 1-like isoform X1 [K05853; EC 7.2.2.10]
* 107587372: P2X purinoceptor 1-like [K05215]
* 107587417: serine/threonine-protein phosphatase 2B catalytic subunit gamma isoform-like [K04348; EC 3.1.3.16]
* 107587419: substance-P receptor-like [K04224]
* cacna1ba (107587427): probable voltage-dependent N-type calcium channel subunit alpha-1B [K04849]
* 107587573: hepatocyte growth factor-like protein [K23441]
* 107587592: nuclear factor of activated T-cells, cytoplasmic 2 [K17332]
* 107587619: cysteinyl leukotriene receptor 1-like [K04322]
* orai2 (107587686): protein orai-2 isoform X1 [K16057]
* 107587731: adenosine receptor A2b-like [K04267]
* 107587860: sphingosine kinase 2-like [K04718; EC 2.7.1.91]
* 107587998: prostaglandin E2 receptor EP1 subtype-like [K04258]
* 107588039: type-1 angiotensin II receptor A-like [K04166]
* htr2cl1 (107588215): 5-hydroxytryptamine receptor 2C-like [K04157]
* 107588322: platelet-derived growth factor receptor beta-like [K05089; EC 2.7.10.1]
* 107588374: nitric oxide synthase, inducible-like [K13241; EC 1.14.13.39]
* 107588396: fibroblast growth factor 18-like [K04358]
* 107588403: P2X purinoceptor 3-like [K05217]
* 107588732: peptidyl-prolyl cis-trans isomerase A-like [K09565; EC 5.2.1.8]
* fgf8a (107588741): fibroblast growth factor 8-like [K04358]
* 107588854: cholecystokinin receptor-like [K04194]
* 107588861: calsequestrin 2 [K23445]
* 107588949: calcium/calmodulin-dependent protein kinase type II subunit beta-like isoform X1 [K04515; EC 2.7.11.17]
* 107588986: fibroblast growth factor receptor 1-A-like [K04362; EC 2.7.10.1]
* 107589026: substance-P receptor-like [K04222]
* 107589041: voltage-dependent L-type calcium channel subunit alpha-1C-like [K04850]
* ptk2bb (107589060): protein-tyrosine kinase 2-beta-like [K05871; EC 2.7.10.2]
* ppp3cb (107589094): serine/threonine-protein phosphatase 2B catalytic subunit alpha isoform-like isoform X1 [K04348; EC 3.1.3.16]
* 107589132: fibroblast growth factor 18-like [K04358]
* 107589262: inositol-trisphosphate 3-kinase C-like [K00911; EC 2.7.1.127]
* fgf10a (107589284): fibroblast growth factor 10-like [K04358]
* 107589286: 5-hydroxytryptamine receptor 4-like [K04160]
* 107589385: glutamate receptor ionotropic, NMDA 2D-like [K05212]
* 107589453: ryanodine receptor 1-like [K04961]
* chrna11 (107589479): neuronal acetylcholine receptor subunit alpha-7-like [K04809]
* 107589530: voltage-dependent anion-selective channel protein 2-like [K15040]
* 107589883: 1-phosphatidylinositol 4,5-bisphosphate phosphodiesterase delta-1-like [K05857; EC 3.1.4.11]
* calm2a (107590004): calmodulin [K02183]
* 107590093: stromal interaction molecule 1 [K16059]
* adra1ba (107590113): alpha-1A adrenergic receptor-like [K04136]
* 107590144: transcription factor EB [K15590]
* 107590404: protein kinase C beta type-like isoform X1 [K19662; EC 2.7.11.13]
* 107590464: 5-hydroxytryptamine receptor 6-like [K04162]
* 107590467: calcium/calmodulin-dependent protein kinase type 1D-like isoform X1 [K08794; EC 2.7.11.17]
* 107590470: nuclear factor of activated T-cells, cytoplasmic 2 [K17332]
* 107590562: sarcoplasmic/endoplasmic reticulum calcium ATPase 1-like isoform X1 [K05853; EC 7.2.2.10]
* grin2aa (107590580): glutamate receptor ionotropic, NMDA 2A [K05209]
* cacna1c (107590584): voltage-dependent L-type calcium channel subunit alpha-1C-like [K04850]
* 107590690: receptor tyrosine-protein kinase erbB-4-like [K05085; EC 2.7.10.1]
* 107590741: protein kinase C beta type-like [K19662; EC 2.7.11.13]
* atp2b1b (107590823): plasma membrane calcium-transporting ATPase 1-like [K05850; EC 7.2.2.10]
* calm1a (107590878): calmodulin [K02183]
* 107590954: platelet-activating factor receptor-like [K04279]
* 107591027: myosin light chain kinase 3-like isoform X1 [K00907; EC 2.7.11.18]
* 107591034: phosphorylase kinase alpha/beta subunit [K07190]
* htr5ab (107591053): 5-hydroxytryptamine receptor 5A-like [K04161]
* 107591118: receptor tyrosine-protein kinase erbB-3-like [K05084; EC 2.7.10.1]
* flt1 (107591220): vascular endothelial growth factor receptor 1-like isoform X1 [K05096; EC 2.7.10.1]
* 107591255: 1-phosphatidylinositol 4,5-bisphosphate phosphodiesterase delta-1-like isoform X1 [K05857; EC 3.1.4.11]
* 107591262: vascular endothelial growth factor receptor 1-like [K05096; EC 2.7.10.1]
* 107591310: hepatocyte growth factor-like [K05460]
* nfatc4 (107591355): nuclear factor of activated T-cells, cytoplasmic 4 [K17334]
* ltb4r2b (107591427): leukotriene B4 receptor 1-like [K04297]
* casq1a (107591453): calsequestrin 1 [K23468]
* 107591554: 1-phosphatidylinositol 4,5-bisphosphate phosphodiesterase delta-3-A-like [K05857; EC 3.1.4.11]
* 107591683: inositol-trisphosphate 3-kinase C-like isoform X1 [K00911; EC 2.7.1.127]
* 107591744: 5-hydroxytryptamine receptor 4-like [K04160]
* 107591746: fibroblast growth factor 10-like [K04358]
* 107591792: dihydropyridine-sensitive L-type skeletal muscle calcium channel subunit alpha-1-like [K04857]
* cysltr1 (107591877): cysteinyl leukotriene receptor 1-like [K04322]
* nfatc1 (107592032): nuclear factor of activated T-cells, cytoplasmic 1 [K04446]
* trhrb (107592073): LOW QUALITY PROTEIN: thyrotropin-releasing hormone receptor-like [K04282]
* ntrk1 (107592146): high affinity nerve growth factor receptor-like [K03176; EC 2.7.10.1]
* 107592260: arg8-vasotocin receptor [K04226]
* tpcn1 (107592268): two pore calcium channel protein 1 isoform X1 [K16896]
* 107592392: voltage-dependent T-type calcium channel subunit alpha-1H-like [K04855]
* 107592455: high affinity nerve growth factor receptor-like [K03176; EC 2.7.10.1]
* prkacba (107592581): cAMP-dependent protein kinase catalytic subunit alpha-like [K04345; EC 2.7.11.11]
* 107592799: adenylate cyclase type 8-like [K08048; EC 4.6.1.1]
* nos2 (107592916): nitric oxide synthase, inducible [K13241; EC 1.14.13.39]
* 107593134: calcium/calmodulin-dependent protein kinase type IV-like [K05869; EC 2.7.11.17]
* 107593144: glutamate receptor ionotropic, NMDA 3A-like [K05214]
* adcy3b (107593287): adenylate cyclase type 3-like [K08043; EC 4.6.1.1]
* 107593323: guanine nucleotide-binding protein subunit alpha-11 [K04634]
* 107593360: guanine nucleotide-binding protein subunit alpha-11-like [K04637]
* tnnc2.2 (107593400): troponin C, skeletal muscle [K12042]
* 107593406: troponin C, slow skeletal and cardiac muscles [K05865]
* 107593407: plasma membrane calcium-transporting ATPase 3 isoform X1 [K05850; EC 7.2.2.10]
* 107593483: calmodulin-like isoform X1 [K02183]
* erbb3b (107593907): receptor tyrosine-protein kinase erbB-3-like isoform X1 [K05084; EC 2.7.10.1]
* grm1b (107594062): metabotropic glutamate receptor 1 [K04603]
* 107594075: protein-tyrosine kinase 2-beta-like isoform X1 [K05871; EC 2.7.10.2]
* plcb1 (107594127): 1-phosphatidylinositol 4,5-bisphosphate phosphodiesterase beta-1-like [K05858; EC 3.1.4.11]
* 107594128: 1-phosphatidylinositol 4,5-bisphosphate phosphodiesterase beta-4-like [K05857; EC 3.1.4.11]
* 107594208: 5-hydroxytryptamine receptor 7-like [K04163]
* 107594309: cAMP-dependent protein kinase catalytic subunit alpha-like [K04345; EC 2.7.11.11]
* 107594412: serine/threonine-protein phosphatase 2B regulatory subunit [K06268]
* tpcn2 (107594472): two pore calcium channel protein 2 [K14077]
* 107594494: neuronal acetylcholine receptor subunit alpha-7-like [K04809]
* fgf19 (107594496): fibroblast growth factor 19-like [K22603]
* fgf4 (107594497): fibroblast growth factor 4B-like [K04358]
* 107594498: fibroblast growth factor 3-like [K04358]
* gdnfb (107594590): glial cell line-derived neurotrophic factor-like [K05452]
* 107594591: fibroblast growth factor 10-like [K04358]
* 107594754: LOW QUALITY PROTEIN: NT-3 growth factor receptor-like [K05101; EC 2.7.10.1]
* 107594777: adenylate cyclase type 8-like isoform X1 [K08048; EC 4.6.1.1]
* 107594841: inositol-trisphosphate 3-kinase A-like [K00911; EC 2.7.1.127]
* 107594982: LOW QUALITY PROTEIN: voltage-dependent L-type calcium channel subunit alpha-1D-like [K04851]
* tacr1a (107594990): substance-P receptor-like [K04222]
* 107594998: D(1) dopamine receptor-like [K05840]
* ppp3cca (107595030): serine/threonine-protein phosphatase 2B catalytic subunit gamma isoform-like [K04348; EC 3.1.3.16]
* 107595171: peptidyl-prolyl cis-trans isomerase A-like [K09565; EC 5.2.1.8]
* fgf7 (107595354): fibroblast growth factor 7-like [K04358]
* 107595414: hepatocyte growth factor-like protein [K23441]
* 107595440: cysteinyl leukotriene receptor 2-like [K04322]
* 107595471: protein orai-2-like [K16057]
* adora2b (107595487): adenosine receptor A2b-like [K04267]
* 107595616: adenylate cyclase type 2-like [K08042; EC 4.6.1.1]
* p2rx4a (107595680): P2X purinoceptor 4 isoform X1 [K05218]
* atp2a2 (107595693): sarcoplasmic/endoplasmic reticulum calcium ATPase 2 [K05853; EC 7.2.2.10]
* 107595700: voltage-dependent N-type calcium channel subunit alpha-1B-like [K04849]
* 107595824: ADP/ATP translocase 1-like isoform X1 [K05863]
* casq2 (107595834): calsequestrin 2 [K23445]
* 107595950: calcium/calmodulin-dependent protein kinase type II subunit gamma-like [K04515; EC 2.7.11.17]
* gnaq (107596000): guanine nucleotide-binding protein G(q) subunit alpha [K04634]
* 107596015: guanine nucleotide-binding protein subunit alpha-14-like [K04636]
* 107596017: BDNF/NT-3 growth factors receptor-like [K04360; EC 2.7.10.1]
* 107596018: calcium/calmodulin-dependent protein kinase type IV-like [K05869; EC 2.7.11.17]
* plcd4b (107596071): 1-phosphatidylinositol 4,5-bisphosphate phosphodiesterase delta-4-like [K05857; EC 3.1.4.11]
* 107596143: sodium/calcium exchanger 2-like [K05849]
* chrm1b (107596191): muscarinic acetylcholine receptor M1-like [K04129]
* 107596396: fibroblast growth factor 18-like [K04358]
* phka1a (107596465): phosphorylase b kinase regulatory subunit alpha, skeletal muscle isoform isoform X1 [K07190]
* gnas (107596786): guanine nucleotide-binding protein G(s) subunit alpha [K04632]
* 107596860: LOW QUALITY PROTEIN: nerve growth factor-like [K02582]
* 107596863: inositol-trisphosphate 3-kinase A-like [K00911; EC 2.7.1.127]
* 107596888: ryanodine receptor 1-like [K04961]
* 107597268: calcium/calmodulin-dependent protein kinase type II subunit beta-like isoform X1 [K04515; EC 2.7.11.17]
* 107597397: sarcoplasmic/endoplasmic reticulum calcium ATPase 1-like isoform X1 [K05853; EC 7.2.2.10]
* 107597438: platelet-derived growth factor receptor alpha [K04363; EC 2.7.10.1]
* 107597494: ADP/ATP translocase 2-like [K05863]
* fgfr2 (107597642): fibroblast growth factor receptor 2 [K05093; EC 2.7.10.1]
* 107597739: voltage-dependent anion-selective channel protein 2-like [K15040]
* 107597743: peptidyl-prolyl cis-trans isomerase A-like [K09565; EC 5.2.1.8]
* 107597846: calmodulin-like [K02183]
* grin1b (107597863): glutamate receptor ionotropic, NMDA 1-like isoform X1 [K05208]
* stim2b (107597866): stromal interaction molecule 2 [K18196]
* cckar (107597869): cholecystokinin receptor type A [K04194]
* 107598056: inositol-trisphosphate 3-kinase B-like [K00911; EC 2.7.1.127]
* 107598068: P2X purinoceptor 1-like [K05215]
* 107598080: triadin [K23449]
* chrm5a (107598160): muscarinic acetylcholine receptor M5-like [K04133]
* htr4 (107598324): 5-hydroxytryptamine receptor 4-like isoform X1 [K04160]
* 107598360: muscarinic acetylcholine receptor M3-like [K04129]
* 107598377: D(1) dopamine receptor [K04144]
* 107598406: glutamate receptor ionotropic, NMDA 2D-like [K05212]
* 107598407: LOW QUALITY PROTEIN: protein kinase C gamma type-like [K19663; EC 2.7.11.13]
* 107598582: sarcoplasmic reticulum histidine-rich calcium-binding protein [K23450]
* 107598645: 1-phosphatidylinositol 4,5-bisphosphate phosphodiesterase epsilon-1-like [K05860; EC 3.1.4.11]
* 107598649: D(5)-like dopamine receptor [K05840]
* 107598686: phosphorylase kinase alpha/beta subunit [K07190]
* 107598691: myosin light chain kinase 3-like isoform X1 [K00907; EC 2.7.11.18]
* 107598724: 5-hydroxytryptamine receptor 5A-like isoform X1 [K04161]
* 107598731: endothelin-1 receptor-like [K04197]
* adcy3a (107598935): adenylate cyclase type 3 isoform X1 [K08043; EC 4.6.1.1]
* 107599003: voltage-dependent R-type calcium channel subunit alpha-1E-like isoform X1 [K04852]
* 107599024: sarcoplasmic/endoplasmic reticulum calcium ATPase 2-like [K05853; EC 7.2.2.10]
* p2rx2 (107599138): P2X purinoceptor 2 [K05216]
* nos1 (107599142): nitric oxide synthase, brain [K13240; EC 1.14.13.39]
* fgf5 (107599194): fibroblast growth factor 5-like [K04358]
* pde1cb (107599240): calcium/calmodulin-dependent 3',5'-cyclic nucleotide phosphodiesterase 1C-like isoform X1 [K13755; EC 3.1.4.17]
* 107599301: cAMP-dependent protein kinase catalytic subunit alpha-like [K04345; EC 2.7.11.11]
* 107599531: glutamate receptor ionotropic, NMDA 2D-like [K05212]
* 107599586: neuronal acetylcholine receptor subunit alpha-7-like [K04809]
* 107599638: nitric oxide synthase, brain-like [K13240; EC 1.14.13.39]
* 107599686: guanine nucleotide-binding protein G(olf) subunit alpha-like isoform X1 [K04633]
* 107599721: epidermal growth factor receptor-like [K04361; EC 2.7.10.1]
* 107600008: P2X purinoceptor 4-like isoform X1 [K05220]
* 107600048: adenosine receptor A2b-like [K04266]
* 107600186: guanine nucleotide-binding protein subunit alpha-11-like isoform X1 [K04635]
* 107600252: calcium/calmodulin-dependent 3',5'-cyclic nucleotide phosphodiesterase 1C-like [K13755; EC 3.1.4.17]
* prkacbb (107600310): cAMP-dependent protein kinase catalytic subunit beta isoform X1 [K04345; EC 2.7.11.11]
* 107600581: BDNF/NT-3 growth factors receptor-like [K04360; EC 2.7.10.1]
* 107600584: guanine nucleotide-binding protein G(q) subunit alpha-like [K04634]
* 107600594: calcium/calmodulin-dependent protein kinase type IV-like [K05869; EC 2.7.11.17]
* 107600597: guanine nucleotide-binding protein subunit alpha-14-like [K04636]
* 107600656: T-cell receptor beta chain V region [K10785]
* 107600665: thyrotropin-releasing hormone receptor-like [K04282]
* 107600912: adenosine receptor A2b-like [K04266]
* 107600932: glutamate receptor ionotropic, NMDA 1-like isoform X1 [K05208]
* 107600964: 1-phosphatidylinositol 4,5-bisphosphate phosphodiesterase delta-4-like [K05857; EC 3.1.4.11]
* 107601068: 5-hydroxytryptamine receptor 2A-like [K04157]
* 107601179: 5-hydroxytryptamine receptor 4-like [K04160]
* grm1a (107601209): metabotropic glutamate receptor 1 isoform X1 [K04603]
* 107601253: protein kinase C beta type isoform X1 [K19662; EC 2.7.11.13]
* 107601404: calcium/calmodulin-dependent protein kinase type II subunit gamma-like [K04515; EC 2.7.11.17]
* adcy9 (107601541): adenylate cyclase type 9 [K08049; EC 4.6.1.1]
* 107601607: calcium/calmodulin-dependent 3',5'-cyclic nucleotide phosphodiesterase 1A-like [K13755; EC 3.1.4.17]
* 107601773: calcium/calmodulin-dependent protein kinase type II subunit gamma-like [K04515; EC 2.7.11.17]
* 107601801: proto-oncogene tyrosine-protein kinase receptor Ret-like [K05126; EC 2.7.10.1]
* 107601831: neuromedin-K receptor-like [K04223]
* 107601905: platelet-derived growth factor receptor alpha-like [K04363; EC 2.7.10.1]
* kdr (107601907): vascular endothelial growth factor receptor 2 [K05098; EC 2.7.10.1]
* 107601913: ryanodine receptor 3-like [K04963]
* chrm5b (107601926): muscarinic acetylcholine receptor M5-like [K04133]
* 107602014: fibroblast growth factor 5-like [K04358]
* orai1b (107602056): calcium release-activated calcium channel protein 1 isoform X1 [K16056]
* 107602069: fibroblast growth factor receptor 1-A-like isoform X1 [K04362; EC 2.7.10.1]
* trdn (107602167): triadin [K23449]
* 107602213: inositol-trisphosphate 3-kinase B-like [K00911; EC 2.7.1.127]
* 107602241: voltage-dependent anion-selective channel protein 2-like [K15041]
* grin3ba (107602513): glutamate receptor ionotropic, NMDA 3B-like [K05214]
* 107602522: metabotropic glutamate receptor 1-like [K04603]
* 107602531: probable serine/threonine-protein kinase kinX isoform X1 [K00476; EC 1.14.11.16]
* 107602576: beta-2 adrenergic receptor-like [K04142]
* pdgfc (107602582): platelet-derived growth factor C [K05450]
* egf (107602591): pro-epidermal growth factor-like [K04357]
* 107602672: uncharacterized protein LOC107602672 isoform X1 [K17386]
* 107602709: cAMP-dependent protein kinase catalytic subunit alpha isoform X1 [K04345; EC 2.7.11.11]
* fgf8b (107602739): fibroblast growth factor 8b [K04358]
* 107602803: glutamate receptor ionotropic, NMDA 3B-like [K05214]
* 107602811: calcium/calmodulin-dependent protein kinase type IV-like [K05869; EC 2.7.11.17]
* 107602829: P2X purinoceptor 4-like [K05218]
* 107602831: P2X purinoceptor 4-like [K05220]
* 107602892: cholecystokinin receptor-like [K04194]
* slc8a3 (107602954): sodium/calcium exchanger 3-like isoform X1 [K05849]
* 107602975: myosin light chain kinase family member 4-like [K00907; EC 2.7.11.18]
* 107603025: glutamate receptor ionotropic, NMDA 2B-like isoform X1 [K05210]
* 107603030: mucolipin-1-like isoform X1 [K04992]
* 107603076: plasma membrane calcium-transporting ATPase 3-like isoform X1 [K05850; EC 7.2.2.10]
* pln1 (107603088): phospholamban [K05852]
* 107603098: adenylate cyclase type 8-like [K08048; EC 4.6.1.1]
* 107603109: neurotensin receptor type 1-like [K04211]
* vdac1 (107603230): voltage-dependent anion-selective channel protein 1 [K05862]

[Compounds on the reference map, across all species]
ATP; NADH; Calcium cation; Diacylglycerol; 3',5'-Cyclic AMP; D-myo-Inositol 1,4,5-trisphosphate; Sodium cation; Sphingosine 1-phosphate; 1-Phosphatidyl-1D-myo-inositol 3,5-bisphosphate; Cyclic ADP-ribose; Nicotinic acid adenine dinucleotide phosphate

The pathway described above: Calcium signaling pathway - Sinocyclocheilus grahami (golden-line barbel)
KEGG pathway sgh04020

[Related pathways]
* MAPK signaling pathway; Phosphatidylinositol signaling system; Apoptosis
